Pathway: Longevity regulating pathway - multiple species - Cercocebus atys (sooty mangabey)
KEGG pathway caty04213
Organism: Cercocebus atys (sooty mangabey) (Eukaryotes > Animals > Mammals > Primates)
Genes are placed on KEGG's reference pathway by orthology. The organism may not use every step.
Class: Organismal Systems > Aging

Interactions and regulation (reference wiring, genes placed by orthology):
  Key: -> activation, -| inhibition, => induced expression, =| repressed expression, --- binding, -+- dissociation, ..> indirect effect, -/- lost interaction, ... state change.
  INS -> INSR
  INSR -> IRS1/IRS2/IRS4
  IRS1/IRS2/IRS4 -> PIK3CD group (PIK3CD, PIK3CB, PIK3CA, PIK3R2, PIK3R3, PIK3R1)
  PIK3CD group -> Phosphatidylinositol-3,4,5-trisphosphate
  Phosphatidylinositol-3,4,5-trisphosphate -> AKT3/AKT1/AKT2
  AKT3/AKT1/AKT2 -> ADCY1 group (ADCY1, ADCY2, ADCY3, ADCY4, ADCY5, ADCY6, ADCY7, ADCY8, ADCY9)
  AKT3/AKT1/AKT2 -| FOXO1/FOXO3 (phosphorylation)
  AKT3/AKT1/AKT2 -> MTOR/RPTOR/AKT1S1 (phosphorylation)
  AKT3/AKT1/AKT2 -> PRKAA1 group (PRKAA1, PRKAA2, PRKAB1, PRKAB2, PRKAG1, PRKAG2, PRKAG3) (indirect effect)
  ADCY1 group -> 3',5'-Cyclic AMP
  3',5'-Cyclic AMP -> PRKACG/PRKACB/PRKACA
  PRKACG/PRKACB/PRKACA -| FOXO1/FOXO3 (phosphorylation)
  FOXO1/FOXO3 => SOD2; CAT; ATG5
  PRKAA1 group -| MTOR/RPTOR/AKT1S1
  MTOR/RPTOR/AKT1S1 -> RPS6KB2/RPS6KB1 (phosphorylation)
  IGF1 -> IGF1R
  IGF1R -> HRAS/KRAS/NRAS
  HRAS/KRAS/NRAS -> PIK3CD group
  INS/IGF1 -> IGF1R
  IGF1R -> IRS1; PIK3CD group
  IRS1 -> PIK3CD group
  AKT3/AKT1/AKT2 -| FOXO3 (phosphorylation)
  AKT3/AKT1/AKT2 -> MTOR/RPTOR (phosphorylation)
  FOXO3 => SOD2/SOD1; HSPA1L group (HSPA1L, HSPA8, HSPA6, CRYAB, 105573430 [HSPA1_6_8], 105580058 [HSPA1_6_8])
  MTOR/RPTOR -> RPS6KB2/RPS6KB1 (phosphorylation)
  MTOR/RPTOR -| EIF4EBP2
  EIF4EBP2 => SOD2/SOD1; HSPA1L group
  SIRT1 -> FOXO1/FOXO3
  PRKAA1 group -| MTOR/RPTOR
  HDAC2/HDAC1 -| SIRT1 (indirect effect)
  INSR -> IRS1; PIK3CD/PIK3CB/PIK3CA
  IRS1 -> PIK3CD/PIK3CB/PIK3CA
  PIK3CD/PIK3CB/PIK3CA -> Phosphatidylinositol-3,4,5-trisphosphate
  RPS6KB2/RPS6KB1 -| FOXA2
  FOXA2 => SOD2; CAT
  FOXO3 => SOD2; CAT
  SIRT1 -> FOXO3

Genes:
  PIK3CD (105580892): phosphatidylinositol 4,5-bisphosphate 3-kinase catalytic subunit delta isoform isoform X1 [K00922; EC 2.7.1.153]
  PIK3CB (105586383): phosphatidylinositol 4,5-bisphosphate 3-kinase catalytic subunit beta isoform isoform X1 [K00922; EC 2.7.1.153]
  PIK3CA (105597716): LOW QUALITY PROTEIN: phosphatidylinositol 4,5-bisphosphate 3-kinase catalytic subunit alpha isoform [K00922; EC 2.7.1.153]
  PIK3R2 (105571321): phosphatidylinositol 3-kinase regulatory subunit beta [K02649]
  PIK3R3 (105594576): phosphatidylinositol 3-kinase regulatory subunit gamma isoform X1 [K02649]
  PIK3R1 (105599262): phosphatidylinositol 3-kinase regulatory subunit alpha isoform X1 [K02649]
  HRAS (105577198): GTPase HRas isoform X1 [K02833]
  105573430: heat shock 70kDa protein 1/6/8 [K03283]
  HSPA1L (105573431): heat shock 70 kDa protein 1-like [K03283]
  105580058: heat shock 70kDa protein 1/6/8 [K03283]
  HSPA8 (105582685): heat shock cognate 71 kDa protein [K03283]
  HSPA6 (105589238): LOW QUALITY PROTEIN: heat shock 70 kDa protein 6 [K03283]
  CLPB (105578788): ATP-dependent Clp protease ATP-binding subunit ClpB [K03695]
  CAT (105586792): catalase [K03781; EC 1.11.1.6]
  PRKACG (105584148): cAMP-dependent protein kinase catalytic subunit gamma [K04345; EC 2.7.11.11]
  PRKACB (105593561): cAMP-dependent protein kinase catalytic subunit beta isoform X1 [K04345; EC 2.7.11.11]
  PRKACA (105601580): cAMP-dependent protein kinase catalytic subunit alpha [K04345; EC 2.7.11.11]
  AKT3 (105574942): RAC-gamma serine/threonine-protein kinase isoform X1 [K04456; EC 2.7.11.1]
  AKT1 (105596769): RAC-alpha serine/threonine-protein kinase isoform X1 [K04456; EC 2.7.11.1]
  AKT2 (105597977): RAC-beta serine/threonine-protein kinase isoform X1 [K04456; EC 2.7.11.1]
  INS (105577261): insulin [K04526]
  INSR (105589163): LOW QUALITY PROTEIN: insulin receptor [K04527; EC 2.7.10.1]
  SOD2 (105581330): superoxide dismutase [Mn], mitochondrial [K04564; EC 1.15.1.1]
  SOD1 (105575354): superoxide dismutase [Cu-Zn] [K04565; EC 1.15.1.1]
  RPS6KB2 (105577354): ribosomal protein S6 kinase beta-2 isoform X1 [K04688; EC 2.7.11.1]
  RPS6KB1 (105583339): ribosomal protein S6 kinase beta-1 isoform X1 [K04688; EC 2.7.11.1]
  IGF1R (105594004): insulin-like growth factor 1 receptor isoform X1 [K05087; EC 2.7.10.1]
  IGF1 (105573305): insulin-like growth factor I isoform X1 [K05459]
  HDAC2 (105581404): histone deacetylase 2 [K06067; EC 3.5.1.98]
  HDAC1 (105594824): histone deacetylase 1 isoform X1 [K06067; EC 3.5.1.98]
  IRS2 (105584904): insulin receptor substrate 2 [K07187]
  PRKAA1 (105583464): 5'-AMP-activated protein kinase catalytic subunit alpha-1 isoform X1 [K07198; EC 2.7.11.31]
  PRKAA2 (105595984): 5'-AMP-activated protein kinase catalytic subunit alpha-2 isoform X1 [K07198; EC 2.7.11.31]
  PRKAB1 (105592759): 5'-AMP-activated protein kinase subunit beta-1 isoform X1 [K07199]
  PRKAB2 (105592874): 5'-AMP-activated protein kinase subunit beta-2 isoform X1 [K07199]
  PRKAG1 (105580394): 5'-AMP-activated protein kinase subunit gamma-1 isoform X1 [K07200]
  PRKAG2 (105584758): 5'-AMP-activated protein kinase subunit gamma-2 isoform X1 [K07200]
  PRKAG3 (105587054): 5'-AMP-activated protein kinase subunit gamma-3 [K07200]
  FOXO1 (105587834): forkhead box protein O1 [K07201]
  MTOR (105580870): serine/threonine-protein kinase mTOR isoform X1 [K07203; EC 2.7.11.1]
  RPTOR (105588623): regulatory-associated protein of mTOR isoform X1 [K07204]
  KRAS (105585038): GTPase KRas isoform X1 [K07827]
  NRAS (105596344): GTPase NRas isoform X1 [K07828]
  FOXA2 (105581995): forkhead box protein A2, hepatocyte nuclear factor 3-beta [K08035]
  ADCY1 (105588320): adenylate cyclase type 1 [K08041; EC 4.6.1.1]
  ADCY2 (105585972): adenylate cyclase type 2 isoform X1 [K08042; EC 4.6.1.1]
  ADCY3 (105578529): adenylate cyclase type 3 isoform X1 [K08043; EC 4.6.1.1]
  ADCY4 (105600225): adenylate cyclase type 4 isoform X1 [K08044; EC 4.6.1.1]
  ADCY5 (105589787): adenylate cyclase type 5 isoform X1 [K08045; EC 4.6.1.1]
  ADCY6 (105580404): adenylate cyclase type 6 isoform X1 [K08046; EC 4.6.1.1]
  ADCY7 (105588901): adenylate cyclase type 7 isoform X1 [K08047; EC 4.6.1.1]
  ADCY8 (105588369): adenylate cyclase type 8 isoform X1 [K08048; EC 4.6.1.1]
  ADCY9 (105572097): adenylate cyclase type 9 isoform X1 [K08049; EC 4.6.1.1]
  ATG5 (105588916): autophagy protein 5 [K08339]
  FOXO3 (105581343): forkhead box protein O3 isoform X1 [K09408]
  CRYAB (105588695): alpha-crystallin B chain [K09542]
  SIRT1 (105597228): NAD-dependent protein deacetylase sirtuin-1 isoform X1 [K11411; EC 2.3.1.286]
  IRS1 (105586974): insulin receptor substrate 1 [K16172]
  AKT1S1 (105595312): proline-rich AKT1 substrate 1 [K16184]
  IRS4 (105598463): insulin receptor substrate 4 isoform X1 [K17446]
  EIF4EBP2 (105597277): eukaryotic translation initiation factor 4E binding protein 2 [K18644]
